Threonine and Lysine Metabolism in Paenibacillus darwinianus Br
Subsystem of EMBL GEMs Paenibacillus darwinianus Br, a genome-scale metabolic model of Paenibacillus darwinianus Br. It holds 13 reactions and 13 genes.
The model file names no subsystems; reactions are grouped by the subsystem or pathway that their identifiers have in BiGG, VMH, KEGG or MetaCyc, so a group may be only a fragment of its pathway.

reaction | equation | compartment | EC | gene rule | PMID
Aspartate kinase | L-Aspartate + ATP <-> 4-Phospho-L-aspartate + ADP | cytosol | 2.7.2.4 | WP_036579353.1 or WP_036585051.1 | -
Aspartate-semialdehyde dehydrogenase | L-Aspartate 4-semialdehyde + Nicotinamide adenine dinucleotide phosphate + Phosphate <-> 4-Phospho-L-aspartate + H+ + Nicotinamide adenine dinucleotide phosphate - reduced | cytosol | 1.2.1.11 | WP_036579351.1 | -
Homoserine dehydrogenase (NADPH) | L-Homoserine + Nicotinamide adenine dinucleotide phosphate <-> L-Aspartate 4-semialdehyde + H+ + Nicotinamide adenine dinucleotide phosphate - reduced | cytosol | 1.1.1.3 | WP_036585219.1 | -
Dihydrodipicolinate synthase | L-Aspartate 4-semialdehyde + Pyruvate -> 2,3-Dihydrodipicolinate + H+ + 2 H2O | cytosol | - | WP_036579355.1 | -
Dihydrodipicolinate reductase (NADPH) | 2,3-Dihydrodipicolinate + H+ + Nicotinamide adenine dinucleotide phosphate - reduced -> Nicotinamide adenine dinucleotide phosphate + 2,3,4,5-Tetrahydrodipicolinate | cytosol | 1.3.1.26 | WP_081793699.1 | -
Tetrahydrodipicolinate succinylase | H2O + Succinyl-CoA + 2,3,4,5-Tetrahydrodipicolinate -> Coenzyme A + N-Succinyl-2-L-amino-6-oxoheptanedioate | cytosol | 2.3.1.117 | WP_051587685.1 | -
Succinyldiaminopimelate transaminase | 2-Oxoglutarate + N-Succinyl-LL-2,6-diaminoheptanedioate <-> L-Glutamate + N-Succinyl-2-L-amino-6-oxoheptanedioate | cytosol | 2.6.1.17 | WP_081793797.1 | -
Homoserine kinase | ATP + L-Homoserine -> ADP + H+ + O-Phospho-L-homoserine | cytosol | 2.7.1.39 | WP_036585221.1 | -
Threonine synthase | H2O + O-Phospho-L-homoserine -> Phosphate + L-Threonine | cytosol | 4.2.3.1 | WP_036667470.1 | -
Succinyl-diaminopimelate desuccinylase | H2O + N-Succinyl-LL-2,6-diaminoheptanedioate -> LL-2,6-Diaminoheptanedioate + Succinate | cytosol | 3.5.1.18 | - | -
Diaminopimelate epimerase | LL-2,6-Diaminoheptanedioate <-> Meso-2,6-Diaminoheptanedioate | cytosol | 5.1.1.7 | WP_036585535.1 | -
Diaminopimelate decarboxylase | Meso-2,6-Diaminoheptanedioate + H+ -> CO2 + L-Lysine | cytosol | 4.1.1.20 | WP_036585165.1 | -
Lysine decarboxylase | H+ + L-Lysine -> 1,5-Diaminopentane + CO2 | cytosol | 4.1.1.18 | WP_081793575.1 | -

Genes: WP_036579351.1, WP_036579353.1, WP_036585051.1, WP_036585165.1, WP_036585535.1, WP_081793699.1, WP_036579355.1, WP_036585219.1, WP_036585221.1, WP_081793575.1, WP_081793797.1, WP_051587685.1, WP_036667470.1